Transport, Inner Membrane in Aureimonas ureilytica NS365 (part 2 of 2)
Subsystem of EMBL GEMs Aureimonas ureilytica NS365, a genome-scale metabolic model of Aureimonas ureilytica NS365. It holds 162 reactions and 130 genes.
The model file names no subsystems; reactions are grouped by the subsystem or pathway that their identifiers have in BiGG, VMH, KEGG or MetaCyc, so a group may be only a fragment of its pathway.

reaction | equation | compartment | EC | gene rule | PMID
D-Malate transport via proton symport (2 H) (periplasm) | 2 H+ [periplasm] + D-Malate [periplasm] → 2 H+ [cytosol] + D-Malate [cytosol] | several | - | WP_058602510.1 | -
Methanol reversible transport via diffusion (periplasm) | Methanol [periplasm] ⇌ Methanol [cytosol] | several | - | none (spontaneous) | -
L-methionine transport via ABC system (periplasm) | ATP [cytosol] + H2O [cytosol] + L-Methionine [periplasm] → ADP [cytosol] + H+ [cytosol] + L-Methionine [cytosol] + Phosphate [cytosol] | several | - | (WP_058602277.1 and WP_082684652.1) or (WP_058602277.1 and WP_082684652.1 and WP_082684764.1) or (WP_058602101.1 and WP_058602102.1 and WP_058602103.1 and WP_058602104.1) | -
Methanesulfonate transport via ABC system (periplasm) | ATP [cytosol] + H2O [cytosol] + Methanesulfonate [periplasm] → ADP [cytosol] + H+ [cytosol] + Methanesulfonate [cytosol] + Phosphate [cytosol] | several | - | (WP_058598593.1 and WP_058599688.1 and WP_058599774.1) or (WP_058599688.1 and WP_058599689.1 and WP_058599774.1) | -
Nitrate transport via ABC system (periplasm) | ATP [cytosol] + H2O [cytosol] + Nitrate [periplasm] → ADP [cytosol] + H+ [cytosol] + Nitrate [cytosol] + Phosphate [cytosol] | several | 3.6.3.26 | WP_058598583.1 and WP_058598585.1 | -
Nitrate transport in via proton symport (periplasm) | H+ [periplasm] + Nitrate [periplasm] → H+ [cytosol] + Nitrate [cytosol] | several | - | WP_058598803.1 | -
Oxaloacetate transport via proton symport 2 H  periplasm | 2 H+ [periplasm] + Oxaloacetate [periplasm] → 2 H+ [cytosol] + Oxaloacetate [cytosol] | several | - | WP_058602510.1 | -
Orotate transport via proton symport (2 H) (periplasm) | 2 H+ [periplasm] + Orotate [periplasm] → 2 H+ [cytosol] + Orotate [cytosol] | several | - | WP_058602510.1 | -
Oxalate:Formate antiporter (periplasm) | Formate [cytosol] + Oxalate [periplasm] ⇌ Oxalate [cytosol] + Formate [periplasm] | several | - | - | -
Phosphatidate transport via ABC system (n-C12:0, periplasm) | ATP [cytosol] + H2O [cytosol] + 1,2-didodecanoyl-sn-glycerol 3-phosphate [cytosol] → ADP [cytosol] + H+ [cytosol] + Phosphate [cytosol] + 1,2-didodecanoyl-sn-glycerol 3-phosphate [periplasm] | several | - | WP_058599134.1 | -
Phosphatidate transport via ABC system (n-C14:0, periplasm) | ATP [cytosol] + H2O [cytosol] + 1,2-ditetradecanoyl-sn-glycerol 3-phosphate [cytosol] → ADP [cytosol] + H+ [cytosol] + Phosphate [cytosol] + 1,2-ditetradecanoyl-sn-glycerol 3-phosphate [periplasm] | several | - | WP_058599134.1 | -
Phosphatidate transport via ABC system (n-C14:1, periplasm) | ATP [cytosol] + H2O [cytosol] + 1,2-ditetradec-7-enoyl-sn-glycerol 3-phosphate [cytosol] → ADP [cytosol] + H+ [cytosol] + Phosphate [cytosol] + 1,2-ditetradec-7-enoyl-sn-glycerol 3-phosphate [periplasm] | several | - | WP_058599134.1 | -
Phosphatidate transport via ABC system (n-C16:0, periplasm) | ATP [cytosol] + H2O [cytosol] + 1,2-dihexadecanoyl-sn-glycerol 3-phosphate [cytosol] → ADP [cytosol] + H+ [cytosol] + Phosphate [cytosol] + 1,2-dihexadecanoyl-sn-glycerol 3-phosphate [periplasm] | several | - | WP_058599134.1 | -
Phosphatidate transport via ABC system (n-C16:1, periplasm) | ATP [cytosol] + H2O [cytosol] + 1,2-dihexadec-9-enoyl-sn-glycerol 3-phosphate [cytosol] → ADP [cytosol] + H+ [cytosol] + Phosphate [cytosol] + 1,2-dihexadec-9-enoyl-sn-glycerol 3-phosphate [periplasm] | several | - | WP_058599134.1 | -
Phosphatidate transport via ABC system (n-C18:0, periplasm) | ATP [cytosol] + H2O [cytosol] + 1,2-dioctadecanoyl-sn-glycerol 3-phosphate [cytosol] → ADP [cytosol] + H+ [cytosol] + Phosphate [cytosol] + 1,2-dioctadecanoyl-sn-glycerol 3-phosphate [periplasm] | several | - | WP_058599134.1 | -
Phosphatidate transport via ABC system (n-C18:1, periplasm) | ATP [cytosol] + H2O [cytosol] + 1,2-dioctadec-11-enoyl-sn-glycerol 3-phosphate [cytosol] → ADP [cytosol] + H+ [cytosol] + Phosphate [cytosol] + 1,2-dioctadec-11-enoyl-sn-glycerol 3-phosphate [periplasm] | several | - | WP_058599134.1 | -
Phenylacetic acid transport via sodium symport MSF | Sodium [periplasm] + Phenylacetic acid [periplasm] ⇌ Sodium [cytosol] + Phenylacetic acid [cytosol] | several | - | - | -
Phosphatidylethanolamine transport via ABC system (n-C12:0, periplasm) | ATP [cytosol] + H2O [cytosol] + Phosphatidylethanolamine (didodecanoyl, n-C12:0) [cytosol] → ADP [cytosol] + H+ [cytosol] + Phosphate [cytosol] + Phosphatidylethanolamine (didodecanoyl, n-C12:0) [periplasm] | several | - | WP_058599134.1 or WP_058601871.1 | -
Phosphatidylethanolamine transport via ABC system (n-C14:0, periplasm) | ATP [cytosol] + H2O [cytosol] + Phosphatidylethanolamine (ditetradecanoyl, n-C14:0) [cytosol] → ADP [cytosol] + H+ [cytosol] + Phosphate [cytosol] + Phosphatidylethanolamine (ditetradecanoyl, n-C14:0) [periplasm] | several | - | WP_058599134.1 | -
Phosphatidylethanolamine transport via ABC system (n-C14:1, periplasm) | ATP [cytosol] + H2O [cytosol] + Phosphatidylethanolamine (ditetradec-7-enoyl, n-C14:1) [cytosol] → ADP [cytosol] + H+ [cytosol] + Phosphate [cytosol] + Phosphatidylethanolamine (ditetradec-7-enoyl, n-C14:1) [periplasm] | several | - | WP_058599134.1 | -
Phosphatidylethanolamine transport via ABC system (n-C16:0, periplasm) | ATP [cytosol] + H2O [cytosol] + Phosphatidylethanolamine (dihexadecanoyl, n-C16:0) [cytosol] → ADP [cytosol] + H+ [cytosol] + Phosphate [cytosol] + Phosphatidylethanolamine (dihexadecanoyl, n-C16:0) [periplasm] | several | - | WP_058599134.1 or WP_058601871.1 | -
Phosphatidylethanolamine transport via ABC system (n-C16:1, periplasm) | ATP [cytosol] + H2O [cytosol] + Phosphatidylethanolamine (dihexadec-9enoyl, n-C16:1) [cytosol] → ADP [cytosol] + H+ [cytosol] + Phosphate [cytosol] + Phosphatidylethanolamine (dihexadec-9enoyl, n-C16:1) [periplasm] | several | - | WP_058599134.1 or WP_058601871.1 | -
Phosphatidylethanolamine transport via ABC system (n-C18:0, periplasm) | ATP [cytosol] + H2O [cytosol] + Phosphatidylethanolamine (dioctadecanoyl, n-C18:0) [cytosol] → ADP [cytosol] + H+ [cytosol] + Phosphate [cytosol] + Phosphatidylethanolamine (dioctadecanoyl, n-C18:0) [periplasm] | several | - | WP_058599134.1 or WP_058601871.1 | -
Phosphatidylethanolamine transport via ABC system (n-C18:1, periplasm) | ATP [cytosol] + H2O [cytosol] + Phosphatidylethanolamine (dioctadec-11-enoyl, n-C18:1) [cytosol] → ADP [cytosol] + H+ [cytosol] + Phosphate [cytosol] + Phosphatidylethanolamine (dioctadec-11-enoyl, n-C18:1) [periplasm] | several | - | WP_058599134.1 or WP_058601871.1 | -
Phosphatidylglycerol transport via ABC system (n-C12:0, periplasm) | ATP [cytosol] + H2O [cytosol] + Phosphatidylglycerol (didodecanoyl, n-C12:0) [cytosol] → ADP [cytosol] + H+ [cytosol] + Phosphate [cytosol] + Phosphatidylglycerol (didodecanoyl, n-C12:0) [periplasm] | several | - | WP_058599134.1 | -
Phosphatidylglycerol transport via ABC system (n-C14:0, periplasm) | ATP [cytosol] + H2O [cytosol] + Phosphatidylglycerol (ditetradecanoyl, n-C14:0) [cytosol] → ADP [cytosol] + H+ [cytosol] + Phosphate [cytosol] + Phosphatidylglycerol (ditetradecanoyl, n-C14:0) [periplasm] | several | - | WP_058599134.1 | -
Phosphatidylglycerol transport via ABC system (n-C14:1, periplasm) | ATP [cytosol] + H2O [cytosol] + Phosphatidylglycerol (ditetradec-7-enoyl, n-C14:1) [cytosol] → ADP [cytosol] + H+ [cytosol] + Phosphate [cytosol] + Phosphatidylglycerol (ditetradec-7-enoyl, n-C14:1) [periplasm] | several | - | WP_058599134.1 | -
Phosphatidylglycerol transport via ABC system (n-C16:0, periplasm) | ATP [cytosol] + H2O [cytosol] + Phosphatidylglycerol (dihexadecanoyl, n-C16:0) [cytosol] → ADP [cytosol] + H+ [cytosol] + Phosphate [cytosol] + Phosphatidylglycerol (dihexadecanoyl, n-C16:0) [periplasm] | several | - | WP_058599134.1 | -
Phosphatidylglycerol transport via ABC system (n-C16:1, periplasm) | ATP [cytosol] + H2O [cytosol] + Phosphatidylglycerol (dihexadec-9-enoyl, n-C16:1) [cytosol] → ADP [cytosol] + H+ [cytosol] + Phosphate [cytosol] + Phosphatidylglycerol (dihexadec-9-enoyl, n-C16:1) [periplasm] | several | - | WP_058599134.1 | -
Phosphatidylglycerol transport via ABC system (n-C18:0, periplasm) | ATP [cytosol] + H2O [cytosol] + Phosphatidylglycerol (dioctadecanoyl, n-C18:0) [cytosol] → ADP [cytosol] + H+ [cytosol] + Phosphate [cytosol] + Phosphatidylglycerol (dioctadecanoyl, n-C18:0) [periplasm] | several | - | WP_058599134.1 | -
Phosphatidylglycerol transport via ABC system (n-C18:1, periplasm) | ATP [cytosol] + H2O [cytosol] + Phosphatidylglycerol (dioctadec-11-enoyl, n-C18:1) [cytosol] → ADP [cytosol] + H+ [cytosol] + Phosphate [cytosol] + Phosphatidylglycerol (dioctadec-11-enoyl, n-C18:1) [periplasm] | several | - | WP_058599134.1 | -
Phosphatidylglycerophosphate transport via ABC system (n-C12:0, periplasm) | ATP [cytosol] + H2O [cytosol] + Phosphatidylglycerophosphate (didodecanoyl, n-C12:0) [cytosol] → ADP [cytosol] + H+ [cytosol] + Phosphate [cytosol] + Phosphatidylglycerophosphate (didodecanoyl, n-C12:0) [periplasm] | several | - | WP_058599134.1 or WP_058601871.1 | -
Phosphatidylglycerophosphate transport via ABC system (n-C14:0, periplasm) | ATP [cytosol] + H2O [cytosol] + Phosphatidylglycerophosphate (ditetradecanoyl, n-C14:0) [cytosol] → ADP [cytosol] + H+ [cytosol] + Phosphate [cytosol] + Phosphatidylglycerophosphate (ditetradecanoyl, n-C14:0) [periplasm] | several | - | WP_058599134.1 | -
Phosphatidylglycerophosphate transport via ABC system (n-C14:1, periplasm) | ATP [cytosol] + H2O [cytosol] + Phosphatidylglycerophosphate (ditetradec-7-enoyl, n-C14:1) [cytosol] → ADP [cytosol] + H+ [cytosol] + Phosphate [cytosol] + Phosphatidylglycerophosphate (ditetradec-7-enoyl, n-C14:1) [periplasm] | several | - | WP_058599134.1 | -
Phosphatidylglycerophosphate transport via ABC system (n-C16:0, periplasm) | ATP [cytosol] + H2O [cytosol] + Phosphatidylglycerophosphate (dihexadecanoyl, n-C16:0) [cytosol] → ADP [cytosol] + H+ [cytosol] + Phosphate [cytosol] + Phosphatidylglycerophosphate (dihexadecanoyl, n-C16:0) [periplasm] | several | - | WP_058599134.1 or WP_058601871.1 | -
Phosphatidylglycerophosphate transport via ABC system (n-C16:1, periplasm) | ATP [cytosol] + H2O [cytosol] + Phosphatidylglycerophosphate (dihexadec-9-enoyl, n-C16:1) [cytosol] → ADP [cytosol] + H+ [cytosol] + Phosphate [cytosol] + Phosphatidylglycerophosphate (dihexadec-9-enoyl, n-C16:1) [periplasm] | several | - | WP_058599134.1 or WP_058601871.1 | -
Phosphatidylglycerophosphate transport via ABC system (n-C18:0, periplasm) | ATP [cytosol] + H2O [cytosol] + Phosphatidylglycerophosphate (dioctadecanoyl, n-C18:0) [cytosol] → ADP [cytosol] + H+ [cytosol] + Phosphate [cytosol] + Phosphatidylglycerophosphate (dioctadecanoyl, n-C18:0) [periplasm] | several | - | WP_058599134.1 or WP_058601871.1 | -
Phosphatidylglycerophosphate transport via ABC system (n-C18:1, periplasm) | ATP [cytosol] + H2O [cytosol] + Phosphatidylglycerophosphate (dioctadec-11-enoyl, n-C18:1) [cytosol] → ADP [cytosol] + H+ [cytosol] + Phosphate [cytosol] + Phosphatidylglycerophosphate (dioctadec-11-enoyl, n-C18:1) [periplasm] | several | - | WP_058599134.1 or WP_058601871.1 | -
Na+/Propionate symporter (periplasm) | Sodium [periplasm] + Propionate (n-C3:0) [periplasm] → Sodium [cytosol] + Propionate (n-C3:0) [cytosol] | several | - | - | -
3-phenylpropionate transport via proton symport, reversible (periplasm) | H+ [periplasm] + Phenylpropanoate [periplasm] ⇌ H+ [cytosol] + Phenylpropanoate [cytosol] | several | - | WP_082684484.1 | -
L-proline transport via ABC system (periplasm) | ATP [cytosol] + H2O [cytosol] + L-Proline [periplasm] → ADP [cytosol] + H+ [cytosol] + Phosphate [cytosol] + L-Proline [cytosol] | several | - | (WP_058600470.1 and WP_058600471.1 and WP_058600472.1) or (WP_058602101.1 and WP_058602102.1 and WP_058602103.1 and WP_058602104.1) or (WP_058602121.1 and WP_058602122.1 and WP_058602123.1 and WP_058602321.1 and WP_058602326.1) | -
L-proline reversible transport via proton symport (periplasm) | H+ [periplasm] + L-Proline [periplasm] ⇌ H+ [cytosol] + L-Proline [cytosol] | several | - | WP_058601782.1 or WP_058602141.1 | -
L-Prolinylglycine (Pro-Gly) transport via ABC system (periplasm) | ATP [cytosol] + H2O [cytosol] + L-Prolinylglycine [periplasm] → ADP [cytosol] + H+ [cytosol] + Phosphate [cytosol] + L-Prolinylglycine [cytosol] | several | - | WP_058601809.1 and WP_058601810.1 and WP_058601832.1 and WP_058601833.1 and WP_082640305.1 | -
Putrescine transport via ABC system (periplasm) | ATP [cytosol] + H2O [cytosol] + Putrescine [periplasm] → ADP [cytosol] + H+ [cytosol] + Phosphate [cytosol] + Putrescine [cytosol] | several | 3.6.3.31 | WP_058599747.1 or (WP_058598731.1 and WP_058600065.1 and WP_058600066.1 and WP_058600067.1) or (WP_058599744.1 and WP_058599745.1 and WP_058599746.1 and WP_058599747.1) or (WP_058599971.1 and WP_058601426.1 and WP_058602468.1 and WP_082684665.1) or (WP_058600064.1 and WP_058600065.1 and WP_058600066.1 and WP_058600067.1) | -
D-ribose transport via ABC system (periplasm) | ATP [cytosol] + H2O [cytosol] + D-Ribose [periplasm] → ADP [cytosol] + H+ [cytosol] + Phosphate [cytosol] + D-Ribose [cytosol] | several | 3.6.3.17 | WP_058600304.1 or (WP_058598532.1 and WP_058600304.1 and WP_058601439.1) or (WP_058600002.1 and WP_058600081.1 and WP_082684527.1) or (WP_058600001.1 and WP_058600002.1 and WP_058600081.1 and WP_058601373.1) or (WP_058600001.1 and WP_058600002.1 and WP_058600081.1 and WP_082684527.1) | -
Salmochelin S4 transport via ABC system periplasm | ATP [cytosol] + H2O [cytosol] + Salmochelin-S4 [cytosol] → ADP [cytosol] + H+ [cytosol] + Phosphate [cytosol] + Salmochelin-S4 [periplasm] | several | - | WP_058602001.1 | -
L-serine reversible transport via proton symport (periplasm) | H+ [periplasm] + L-Serine [periplasm] ⇌ H+ [cytosol] + L-Serine [cytosol] | several | - | - | -
Shikimate transport in via proton symport (periplasm) | H+ [periplasm] + Shikimate [periplasm] → H+ [cytosol] + Shikimate [cytosol] | several | - | WP_058601782.1 | -
Sulfite transport via ABC system (periplasm) | ATP [cytosol] + H2O [cytosol] + Sulfite [periplasm] → ADP [cytosol] + H+ [cytosol] + Phosphate [cytosol] + Sulfite [cytosol] | several | - | WP_058599555.1 and WP_058599556.1 and WP_058599557.1 and WP_058599600.1 | -
Sulfoacetate transport via ABC system (periplasm) | ATP [cytosol] + H2O [cytosol] + Sulfoacetate [periplasm] → ADP [cytosol] + H+ [cytosol] + Phosphate [cytosol] + Sulfoacetate [cytosol] | several | - | WP_058598593.1 and WP_058599688.1 and WP_058599774.1 | -
D Tartrate facilitated transport periplasm | D-tartrate [periplasm] ⇌ D-tartrate [cytosol] | several | - | - | -
Taurine transport via ABC system (periplasm) | ATP [cytosol] + H2O [cytosol] + Taurine [periplasm] → ADP [cytosol] + H+ [cytosol] + Phosphate [cytosol] + Taurine [cytosol] | several | 3.6.3.36 | WP_058599688.1 and WP_058599689.1 and WP_058599774.1 | -
L-tyrosine reversible transport via proton symport (periplasm) | H+ [periplasm] + L-Tyrosine [periplasm] ⇌ H+ [cytosol] + L-Tyrosine [cytosol] | several | - | WP_058598627.1 | -
Urea transport via facilitate diffusion (periplasm) | Urea [periplasm] ⇌ Urea [cytosol] | several | - | - | -
Uridine transport in via proton symport (periplasm) | H+ [periplasm] + Uridine [periplasm] ⇌ H+ [cytosol] + Uridine [cytosol] | several | - | - | -
L-valine transport via ABC system (periplasm) | ATP [cytosol] + H2O [cytosol] + L-Valine [periplasm] → ADP [cytosol] + H+ [cytosol] + Phosphate [cytosol] + L-Valine [cytosol] | several | - | (WP_058602101.1 and WP_058602102.1 and WP_058602103.1 and WP_058602104.1) or (WP_058599827.1 and WP_058599828.1 and WP_058599830.1 and WP_058599910.1 and WP_058601300.1) | -
L-xylulose transport in via proton symport (periplasm) | H+ [periplasm] + L-Xylulose [periplasm] → H+ [cytosol] + L-Xylulose [cytosol] | several | - | - | -
L-arginine transport via ABC system (periplasm) | ATP [cytosol] + H2O [cytosol] + L-Arginine [periplasm] → ADP [cytosol] + L-Arginine [cytosol] + H+ [cytosol] + Phosphate [cytosol] | several | 3.6.3.21 | (WP_058599718.1 and WP_058601637.1) or (WP_058602101.1 and WP_058602102.1 and WP_058602103.1 and WP_058602104.1) | -
L-arginine transport out via proton antiport (cytoplasm to periplasm) | L-Arginine [cytosol] + H+ [periplasm] → H+ [cytosol] + L-Arginine [periplasm] | several | - | WP_058601155.1 | -
D-carnitine outward transport (H+ antiport) | D-Carnitine [periplasm] + H+ [periplasm] ⇌ D-Carnitine [cytosol] + H+ [cytosol] | several | - | WP_058601782.1 or WP_058602141.1 | -
L-carnitine/D-carnitine antiporter (periplasm) | D-Carnitine [cytosol] + L-Carnitine [periplasm] → L-Carnitine [cytosol] + D-Carnitine [periplasm] | several | - | - | -
L-cysteine uptake via ABC system (periplasm) | ATP [cytosol] + H2O [cytosol] + L-Cysteine [periplasm] → ADP [cytosol] + L-Cysteine [cytosol] + H+ [cytosol] + Phosphate [cytosol] | several | 3.6.3.21 | WP_058599357.1 and WP_058599719.1 and WP_058599731.1 | -
L-cysteine export via facilitated transport | L-Cysteine [cytosol] → L-Cysteine [periplasm] | several | - | WP_058600652.1 or WP_058601842.1 | -
Glutathione export via ABC system (cytoplasm to periplasm) | ATP [cytosol] + Reduced glutathione [cytosol] + H2O [cytosol] → ADP [cytosol] + H+ [cytosol] + Phosphate [cytosol] + Reduced glutathione [periplasm] | several | - | - | -
Reduced glutathione via ABC system (periplasm) | ATP [cytosol] + H2O [cytosol] + Reduced glutathione [periplasm] → ADP [cytosol] + Reduced glutathione [cytosol] + H+ [cytosol] + Phosphate [cytosol] | several | - | (WP_058598717.1 and WP_058598718.1 and WP_058601753.1 and WP_082640406.1) or (WP_058598717.1 and WP_058598718.1 and WP_058602081.1 and WP_082640406.1) or (WP_058598718.1 and WP_058601753.1 and WP_058601755.1 and WP_082640406.1) or (WP_058598718.1 and WP_058601755.1 and WP_058602081.1 and WP_082640406.1) | -
Indole transport via proton symport, irreversible (periplasm) | H+ [cytosol] + Indole [cytosol] → H+ [periplasm] + Indole [periplasm] | several | - | WP_058599347.1 or (WP_058599347.1 and WP_058599348.1) or (WP_058598233.1 and WP_058599347.1 and WP_058599348.1) | -
Indole transport via proton symport, reversible (periplasm) | H+ [periplasm] + Indole [periplasm] ⇌ H+ [cytosol] + Indole [cytosol] | several | - | - | -
L-lysine transport via ABC system (periplasm) | ATP [cytosol] + H2O [cytosol] + L-Lysine [periplasm] → ADP [cytosol] + H+ [cytosol] + L-Lysine [cytosol] + Phosphate [cytosol] | several | 3.6.3.21 | (WP_058599718.1 and WP_058601637.1) or (WP_058598867.1 and WP_058598989.1 and WP_058598990.1 and WP_058601789.1) | -
L-lysine transport out via proton antiport (cytoplasm to periplasm) | L-Lysine [cytosol] + H+ [periplasm] → H+ [cytosol] + L-Lysine [periplasm] | several | - | WP_058599429.1 or WP_058601155.1 | -
Malate transport via proton symport (2 H) (periplasm) | 2 H+ [periplasm] + L-Malate [periplasm] → 2 H+ [cytosol] + L-Malate [cytosol] | several | - | WP_058602510.1 | -
L-malate transport out via proton antiport (periplasm) | L-Malate [cytosol] + H+ [periplasm] → H+ [cytosol] + L-Malate [periplasm] | several | - | - | -
Melibiose transport in via symport (periplasm) | H+ [periplasm] + Melibiose [periplasm] → H+ [cytosol] + Melibiose [cytosol] | several | - | - | -
Melibiose transport in via antiport (periplasm) | Melibiose [cytosol] + H+ [periplasm] → H+ [cytosol] + Melibiose [periplasm] | several | - | WP_082684389.1 | -
Spermidine transport via ABC system (periplasm) | ATP [cytosol] + H2O [cytosol] + Spermidine [periplasm] → ADP [cytosol] + H+ [cytosol] + Phosphate [cytosol] + Spermidine [cytosol] | several | 3.6.3.31 | (WP_058599744.1 and WP_058599745.1 and WP_058599746.1 and WP_058599747.1) or (WP_058599971.1 and WP_058601426.1 and WP_058602468.1 and WP_082684665.1) | -
Spermidine transport out via proton antiport (periplasm) | Spermidine [cytosol] + H+ [periplasm] → H+ [cytosol] + Spermidine [periplasm] | several | - | - | -
Succinate transport via proton symport (2 H) (periplasm) | 2 H+ [periplasm] + Succinate [periplasm] → 2 H+ [cytosol] + Succinate [cytosol] | several | - | WP_058602510.1 | -
Succinate transport out via proton antiport (periplasm) | Succinate [cytosol] + H+ [periplasm] → H+ [cytosol] + Succinate [periplasm] | several | - | - | -